L-isoleucine biosynthesis in Actinopolymorpha rutila

Class: Amino-acid biosynthesis. Proteins placed by automatic annotation (unreviewed entries).

Sub-pathway: 2-oxobutanoate from pyruvate
Step 1 of 3: (R)-citramalate synthase (EC 2.3.3.21). Genes: F4554_001946 (A0A852ZBZ0)
  pyruvate + acetyl-CoA + H2O = (3R)-citramalate + CoA + H(+) [RHEA:19045]

Sub-pathway: L-isoleucine from 2-oxobutanoate
Step 1 of 4: acetolactate synthase (EC 2.2.1.6). Genes: F4554_001931 (A0A852ZAC2), F4554_001930 (A0A852ZBW7)
  2 pyruvate + H(+) = (2S)-2-acetolactate + CO2 [RHEA:25249]
Step 2 of 4: ketol-acid reductoisomerase (NADP(+)) (EC 1.1.1.86); ketol-acid reductoisomerase [NAD(P)(+)] (EC 1.1.1.383). Genes: ilvC (F4554_001932, A0A852Z8M2)
  (2R)-2,3-dihydroxy-3-methylbutanoate + NADP(+) = (2S)-2-acetolactate + NADPH + H(+) [RHEA:22068]
  (2R,3R)-2,3-dihydroxy-3-methylpentanoate + NADP(+) = (S)-2-ethyl-2-hydroxy-3-oxobutanoate + NADPH + H(+) [RHEA:13493]
Step 3 of 4: dihydroxy-acid dehydratase (EC 4.2.1.9). Genes: ilvD (F4554_001928, A0A852ZJF9)
  (2R)-2,3-dihydroxy-3-methylbutanoate = 3-methyl-2-oxobutanoate + H2O [RHEA:24809]
  (2R,3R)-2,3-dihydroxy-3-methylpentanoate = (S)-3-methyl-2-oxopentanoate + H2O [RHEA:27694]
Step 4 of 4: branched-chain-amino-acid transaminase (EC 2.6.1.42). Genes: F4554_001940 (A0A852ZBX7)
  L-isoleucine + 2-oxoglutarate = (S)-3-methyl-2-oxopentanoate + L-glutamate [RHEA:24801]
  L-leucine + 2-oxoglutarate = 4-methyl-2-oxopentanoate + L-glutamate [RHEA:18321]
  L-valine + 2-oxoglutarate = 3-methyl-2-oxobutanoate + L-glutamate [RHEA:24813]
